# Protein biosynthesis > organelle machinery > plastidial ribosome > large ribosomal subunit proteome > component psRPL6

Organism: Quercus lobata
Source: MapMan bin assignment (PLAZA 5.0)

Genes assigned to this bin (1):
- EMB2394 (Ribosomal protein L6 family)

Identifier: 17.7.2.1.6
Parent bin: Protein biosynthesis > organelle machinery > plastidial ribosome > large ribosomal subunit proteome
